# Virion - Hepatitis viruses - Glossina fuscipes (tsetse fly)
KEGG pathway gfs03272
Organism: Glossina fuscipes (tsetse fly) (Eukaryotes > Animals > Insects > Diptera)
The steps and any description are KEGG's general ones. This genome's genes are matched to them by orthology.
Class: Genetic Information Processing > Information processing in viruses

[Genes]
  Egfr (119636171): epidermal growth factor receptor isoform X1 [K04361; EC 2.7.10.1]
  119639520: CD81 antigen [K06508]
  Lamp1 (119641903): lysosome-associated membrane glycoprotein 1 [K06528]
  119633754: venom dipeptidyl peptidase 4 [K01278; EC 3.4.14.5]
  ome (119645220): venom dipeptidyl peptidase 4 isoform X1 [K01278; EC 3.4.14.5]
  ALiX (119638751): programmed cell death 6-interacting protein [K12200]
  Ist1 (119632163): IST1 homolog isoform X1 [K19476]
  Chmp1 (119631995): charged multivesicular body protein 1b [K12197]
  119638146: charged multivesicular body protein 1b-like [K12197]
  shrb (119636158): charged multivesicular body protein 4b [K12194]
  119639910: charged multivesicular body protein 7-like [K15053]
  119643329: charged multivesicular body protein 7-like [K15053]
  Vps4 (119643207): vacuolar protein sorting-associated protein 4B [K12196]
  119640616: CD63 antigen [K06497]
  119641034: CD63 antigen [K06497]
  119641560: CD63 antigen-like [K06497]
  119641568: 23 kDa integral membrane protein [K06497]
  119641570: 23 kDa integral membrane protein-like [K06497]
  TSG101 (119631283): tumor susceptibility gene 101 protein [K12183]
